A KEGG organism pathway
Organism: Herbaspirillum hiltneri (Prokaryotes > Bacteria > Betaproteobacteria > Herbaspirillum)
Projected from a reference pathway through KEGG orthologs, so not all of it need apply to this organism.

Genes
  F506_02120: long-chain fatty acid--CoA ligase [K01897; EC 6.2.1.3]
  F506_12175: long-chain fatty acid--CoA ligase [K01897; EC 6.2.1.3]
  F506_15510: serine--glyoxylate aminotransferase [K00830; EC 2.6.1.44, 2.6.1.45, 2.6.1.51]
  F506_18785: isocitrate dehydrogenase [K00031; EC 1.1.1.42]
  F506_22120: isocitrate dehydrogenase [K00031; EC 1.1.1.42]
  F506_04920: hydroxymethylglutaryl-CoA lyase [K01640; EC 4.1.3.4]
  F506_16535: hydroxymethylglutaryl-CoA lyase [K01640; EC 4.1.3.4]
  F506_19215: hydroxymethylglutaryl-CoA lyase [K01640; EC 4.1.3.4]
  F506_12865: catalase [K03781; EC 1.11.1.6]
  F506_20585: catalase [K03781; EC 1.11.1.6]
  F506_08010: superoxide dismutase [K04564; EC 1.15.1.1]

The pathway described above: Peroxisome - Herbaspirillum hiltneri
KEGG pathway hht04146
Class: Cellular Processes > Transport and catabolism
